Tetrapisispora_phaffii (Yeast-Species-GEMs, models): Galactose metabolism
Organism: Tetrapisispora phaffii
13 reactions and 18 genes.

reaction | equation | compartment | EC | gene rule | PMID
alpha-glucosidase | H2O + maltose => 2 D-glucose | cytoplasm | 3.2.1.10, 3.2.1.20 | MAL32 [YBR299W] or IMA1 [YGR287C] or MAL12 [YGR292W] or IMA3 [YIL172C] or IMA4 [YJL221C] | -
hexokinase (D-glucose:ATP) | ATP + D-glucose => ADP + D-glucose 6-phosphate + H+ | cytoplasm | 2.7.1.1, 2.7.1.2 | YLR446W [G8BPA7_TETPH] or GLK1 [YCL040W] or HXK1 [YFR053C] or HXK2 [G8BWD5_TETPH] | -
phosphoglucomutase | D-glucose 6-phosphate <=> D-glucose 1-phosphate | cytoplasm | 5.4.2.2 | PGM2 [YMR105C] or PGM1 [G8BW53_TETPH] | -
UDPglucose--hexose-1-phosphate uridylyltransferase | alpha-D-galactose 1-phosphate + UDP-D-glucose <=> D-glucose 1-phosphate + UDP-D-galactose | cytoplasm | 2.7.7.12 | GAL7 [G8BNM1_TETPH] | -
UTP-glucose-1-phosphate uridylyltransferase | D-glucose 1-phosphate + H+ + UTP <=> diphosphate + UDP-D-glucose | cytoplasm | 2.7.7.9 | UGP1 [G8BQR5_TETPH] | -
UDPglucose 4-epimerase | UDP-D-glucose <=> UDP-D-galactose | cytoplasm | 5.1.3.2, 5.1.3.3 | GAL10 [G8C2G6_TETPH] | -
galactokinase | ATP + D-galactose => ADP + alpha-D-galactose 1-phosphate + H+ | cytoplasm | 2.7.1.6 | GAL1 [G8BNM0_TETPH] | -
galactose-1-phosphate uridylyltransferase | alpha-D-galactose 1-phosphate + H+ + UTP => diphosphate + UDP-D-galactose | cytoplasm | 2.7.7.12 | GAL7 [G8BNM1_TETPH] | -
hexokinase (D-fructose:ATP) | ATP + D-fructose => ADP + D-fructose 6-phosphate + H+ | cytoplasm | 2.7.1.1 | YLR446W [G8BPA7_TETPH] or HXK1 [YFR053C] or HXK2 [G8BWD5_TETPH] | -
phosphofructokinase | ATP + D-fructose 6-phosphate => ADP + D-fructose 1,6-bisphosphate + H+ | cytoplasm | 2.7.1.11 | PFK2 [YMR205C] or (PFK1 [G8BNW7_TETPH] and PFK2 [YMR205C]) | -
hexokinase (D-mannose:ATP) | ATP + D-mannose => ADP + D-mannose 6-phosphate + H+ | cytoplasm | 2.7.1.1 | YLR446W [G8BPA7_TETPH] or HXK1 [YFR053C] or HXK2 [G8BWD5_TETPH] | -
phosphofructokinase (s7p) | ATP + sedoheptulose 7-phosphate => ADP + H+ + sedoheptulose 1,7-bisphosphate | cytoplasm | 2.7.1.11 | PFK2 [YMR205C] or (PFK1 [G8BNW7_TETPH] and PFK2 [YMR205C]) | -
phosphopentomutase | alpha-D-ribose 1-phosphate(2-) <=> ribose-5-phosphate | cytoplasm | 5.4.2.2, 5.4.2.7 | PGM1 [G8BW53_TETPH] or PGM2 [YMR105C] or PRM15 [G8BXA4_TETPH] | -